Vesicle trafficking > exocytic trafficking > secretory vesicle trafficking > ECHIDNA-YIP trafficking complex > component ECHIDNA
Asparagus officinalis, MapMan bin assignment (PLAZA 5.0)

Identifier: 22.5.3.2.1
Parent bin: Vesicle trafficking > exocytic trafficking > secretory vesicle trafficking > ECHIDNA-YIP trafficking complex

Genes assigned to this bin (2):
- evm.TU.AsparagusV1_08.3209.V1.1
- evm.TU.AsparagusV1_02.2226.V1.1
